A KEGG organism pathway
Organism: Streptomyces chartreusis (Prokaryotes > Bacteria > Actinomycetota > Streptomyces)
Derived from the reference map by orthology, which does not show that the pathway is active here.

Reaction sequence 1:
(1) L-Serine + L-Homocysteine => L-Cystathionine. L-Serine + L-Homocysteine <=> L-Cystathionine + H2O (R01290, EC 4.2.1.22). Catalysed by cystathionine beta-synthase: CP983_25775.
(2) L-Cystathionine <=> L-Cysteine. L-Cystathionine + H2O <=> L-Cysteine + Ammonia + 2-Oxobutanoate (R01001, EC 4.4.1.1). Catalysed by cystathionine gamma-lyase: CP983_21730.

Reaction sequence 2 (genes listed for only part of it):
(1) L-Aspartate => 4-Phospho-L-aspartate. ATP + L-Aspartate <=> ADP + 4-Phospho-L-aspartate (R00480, EC 2.7.2.4). Catalysed by aspartate kinase: CP983_19780.
(2) 4-Phospho-L-aspartate => L-Aspartate 4-semialdehyde. L-Aspartate 4-semialdehyde + Orthophosphate + NADP+ <=> 4-Phospho-L-aspartate + NADPH + H+ (R02291, EC 1.2.1.11). Catalysed by aspartate-semialdehyde dehydrogenase: CP983_19775, CP983_28245.
(3) L-Aspartate 4-semialdehyde <=> L-Homoserine. L-Homoserine + NAD+ <=> L-Aspartate 4-semialdehyde + NADH + H+ (R01773, EC 1.1.1.3). Catalysed by homoserine dehydrogenase: CP983_13985. Alternatively: L-Homoserine + NADP+ <=> L-Aspartate 4-semialdehyde + NADPH + H+ (R01775, EC 1.1.1.3). Catalysed by homoserine dehydrogenase: CP983_13985.
(4) L-Homoserine <=> O-Succinyl-L-homoserine. Reaction R01777. No gene is listed for this step.
(5) O-Succinyl-L-homoserine => L-Cystathionine. O-Succinyl-L-homoserine + L-Cysteine <=> L-Cystathionine + Succinate (R03260, EC 2.5.1.48). Catalysed by cystathionine gamma-synthase: CP983_15845.
(6) From the product of step 3: L-Homoserine => O-Phospho-L-homoserine. ATP + L-Homoserine <=> ADP + O-Phospho-L-homoserine (R01771, EC 2.7.1.39). Catalysed by homoserine kinase: CP983_13975.
(7) O-Phospho-L-homoserine => L-Cystathionine. Reaction R13363. No gene is listed for this step.
(8) L-Cystathionine => L-Homocysteine. L-Cystathionine + H2O <=> L-Homocysteine + Ammonia + Pyruvate (R01286, EC 4.4.1.13). Catalysed by cysteine-S-conjugate beta-lyase: CP983_02675.
(9) L-Homocysteine => L-Methionine. 5-Methyltetrahydrofolate + L-Homocysteine <=> Tetrahydrofolate + L-Methionine (R00946, EC 2.1.1.13). Catalysed by 5-methyltetrahydrofolate--homocysteine methyltransferase: metH (CP983_34730). Alternatively: 5-Methyltetrahydropteroyltri-L-glutamate + L-Homocysteine <=> Tetrahydropteroyltri-L-glutamate + L-Methionine (R04405, EC 2.1.1.14). Catalysed by 5-methyltetrahydropteroyltriglutamate--homocysteine methyltransferase: CP983_08515.

Reaction sequence 3 (genes listed for only part of it):
(1) L-Methionine => S-Adenosyl-L-methionine. Orthophosphate + Diphosphate + S-Adenosyl-L-methionine <=> ATP + L-Methionine + H2O (R00177, EC 2.5.1.6). Catalysed by S-adenosylmethionine synthetase: CP983_35815, CP983_27945.
(2) S-Adenosyl-L-methionine => S-Adenosyl-L-homocysteine. Reaction R04858. No gene is listed for this step.
(3) S-Adenosyl-L-homocysteine => L-Homocysteine. S-Adenosyl-L-homocysteine + H2O <=> Adenosine + L-Homocysteine (R00192, EC 3.13.2.1). Catalysed by adenosylhomocysteinase: CP983_26130.
(4) L-Serine + L-Homocysteine => L-Cystathionine. Reaction R01290 (CP983_25775), as in step 1 of reaction sequence 1.

Further reactions:
- S-Adenosylmethioninamine => 5'-Methylthioadenosine. S-Adenosylmethioninamine + Putrescine <=> 5'-Methylthioadenosine + Spermidine (R01920, EC 2.5.1.16). Catalysed by spermidine synthase: CP983_20065.
- 5'-Methylthioadenosine => S-Methyl-5-thio-D-ribose 1-phosphate. 5'-Methylthioadenosine + Orthophosphate <=> Adenine + S-Methyl-5-thio-D-ribose 1-phosphate (R01402, EC 2.4.2.28). Catalysed by 5'-methylthioadenosine phosphorylase: CP983_25145; purine-nucleoside/S-methyl-5'-thioadenosine phosphorylase / adenosine deaminase: pgeF (CP983_31895).
- S-Methyl-5-thio-D-ribose 1-phosphate <=> S-Methyl-5-thio-D-ribulose 1-phosphate (R04420, EC 5.3.1.23). Catalysed by methylthioribose-1-phosphate isomerase: mtnA (CP983_26195).
- O-Acetyl-L-serine + Hydrogen sulfide => L-Cysteine. O-Acetyl-L-serine + Hydrogen sulfide <=> L-Cysteine + Acetate (R00897, EC 2.5.1.47). Catalysed by cysteine synthase: CP983_38945, CP983_42815.
- L-Methionine => Methanethiol. L-Methionine + H2O <=> Methanethiol + Ammonia + 2-Oxobutanoate (R00654, EC 4.4.1.11). Catalysed by methionine-gamma-lyase: CP983_36875.
- Methanethiol => L-Methionine. O-Acetyl-L-homoserine + Methanethiol <=> L-Methionine + Acetate (R00651, EC 2.5.1.49). Catalysed by O-acetylhomoserine (thiol)-lyase: CP983_01090.
- 5'-Methylthioadenosine => 5'-S-Methyl-5'-thioinosine. 5'-Methylthioadenosine + H2O <=> 5'-S-Methyl-5'-thioinosine + Ammonia (R09660, EC 3.5.4.31). Catalysed by 5-methylthioadenosine/S-adenosylhomocysteine deaminase: CP983_32535, CP983_39260, CP983_05535.
- L-Homocysteine => L-Methionine. S-Methyl-L-methionine + L-Homocysteine <=> 2 L-Methionine (R11063, EC 2.1.1.10). Catalysed by homocysteine S-methyltransferase: CP983_09485.
- S-Inosyl-L-homocysteine => S-Adenosyl-L-homocysteine. S-Adenosyl-L-homocysteine + H2O <=> S-Inosyl-L-homocysteine + Ammonia (R00193, EC 3.5.4.28). Catalysed by 5-methylthioadenosine/S-adenosylhomocysteine deaminase: CP983_32535, CP983_39260, CP983_05535.
- O-Acetyl-L-homoserine => L-Homocysteine. O-Acetyl-L-homoserine + Hydrogen sulfide <=> L-Homocysteine + Acetate (R01287, EC 2.5.1.49). Catalysed by O-acetylhomoserine (thiol)-lyase: CP983_01090.
- O-Acetyl-L-homoserine => L-Homocysteine. O-Acetyl-L-homoserine + Thiosulfate + Thioredoxin + H+ <=> L-Homocysteine + Sulfite + Thioredoxin disulfide + Acetate (R02026). Catalysed by cystathionine gamma-synthase: CP983_15845; O-acetylhomoserine (thiol)-lyase: CP983_01090.
- O-Acetyl-L-homoserine => L-Cystathionine. O-Acetyl-L-homoserine + L-Cysteine <=> L-Cystathionine + Acetate (R03217, EC 2.5.1.48). Catalysed by cystathionine gamma-synthase: CP983_15845.
- O-Succinyl-L-homoserine => 2-Oxobutanoate. O-Succinyl-L-homoserine + H2O <=> 2-Oxobutanoate + Succinate + Ammonia (R00999, EC 2.5.1.48). Catalysed by cystathionine gamma-synthase: CP983_15845.
- 2-Oxobutanoate <=> (S)-2-Aminobutanoate. (S)-2-Aminobutanoate + 2-Oxoglutarate <=> 2-Oxobutanoate + L-Glutamate (R10991, EC 2.6.1.42). Catalysed by branched-chain amino acid aminotransferase: CP983_35440, CP983_13035.
- (S)-2-Aminobutanoate => gamma-L-Glutamyl-L-2-aminobutyrate. ATP + L-Glutamate + (S)-2-Aminobutanoate <=> ADP + Orthophosphate + gamma-L-Glutamyl-L-2-aminobutyrate (R10993, EC 6.3.2.2). Catalysed by glutamate---cysteine ligase: egtA (CP983_04565).
- O-Succinyl-L-homoserine => L-Homocysteine. O-Succinyl-L-homoserine + Hydrogen sulfide <=> L-Homocysteine + Succinate (R01288, EC 2.5.1.48). Catalysed by cystathionine gamma-synthase: CP983_15845.
- L-Cysteine <=> Pyruvate. L-Cysteine + H2O <=> Hydrogen sulfide + Pyruvate + Ammonia (R00782, EC 4.4.1.1, 4.4.1.13). Catalysed by cystathionine gamma-lyase: CP983_21730; cysteine-S-conjugate beta-lyase: CP983_02675.
- 3-Sulfino-L-alanine => 3-Sulfinylpyruvate. 3-Sulfino-L-alanine + 2-Oxoglutarate <=> 3-Sulfinylpyruvate + L-Glutamate (R02619, EC 2.6.1.1). Catalysed by aspartate aminotransferase: CP983_17555.
- Mercaptopyruvate => Pyruvate. Mercaptopyruvate + Thioredoxin <=> Hydrogen sulfide + Pyruvate + Thioredoxin disulfide (R03105, EC 2.8.1.2). Catalysed by thiosulfate/3-mercaptopyruvate sulfurtransferase: CP983_11315, CP983_22990.
- L-Cysteine <=> Mercaptopyruvate. L-Cysteine + 2-Oxoglutarate <=> Mercaptopyruvate + Glutamate (R00896, EC 2.6.1.1). Catalysed by aspartate aminotransferase: CP983_17555.
- L-Cysteate <=> 3-Sulfopyruvate. L-Cysteate + 2-Oxoglutarate <=> 3-Sulfopyruvate + L-Glutamate (R02433, EC 2.6.1.1). Catalysed by aspartate aminotransferase: CP983_17555.
- L-Cystine => Thiocysteine. L-Cystine + H2O <=> Pyruvate + Ammonia + Thiocysteine (R02408, EC 4.4.1.1, 4.4.1.13). Catalysed by cystathionine gamma-lyase: CP983_21730; cysteine-S-conjugate beta-lyase: CP983_02675.
- L-Serine => Dehydroalanine. L-Serine <=> Dehydroalanine + H2O (R00590, EC 4.3.1.17). Catalysed by L-serine dehydratase: CP983_39655, CP983_13355.
- O-Phospho-L-serine <=> 3-Phosphonooxypyruvate. O-Phospho-L-serine + 2-Oxoglutarate <=> 3-Phosphonooxypyruvate + L-Glutamate (R04173, EC 2.6.1.52). Catalysed by phosphoserine aminotransferase: serC (CP983_23850).
- 3-Phosphonooxypyruvate <=> 3-Phospho-D-glycerate. 3-Phospho-D-glycerate + NAD+ <=> 3-Phosphonooxypyruvate + NADH + H+ (R01513, EC 1.1.1.95). Catalysed by D-3-phosphoglycerate dehydrogenase / 2-oxoglutarate reductase: CP983_13095, CP983_28310.
- O-Phospho-L-serine => L-Cysteine. O-Phospho-L-serine + Hydrogen sulfide <=> L-Cysteine + Orthophosphate (R07274, EC 2.5.1.47). Catalysed by cysteine synthase: CP983_38945, CP983_42815.
- O-Phospho-L-serine => S-Sulfo-L-cysteine. O-Phospho-L-serine + Thiosulfate <=> S-Sulfo-L-cysteine + Orthophosphate (R12092, EC 2.8.5.1). Catalysed by S-sulfo-L-cysteine synthase (3-phospho-L-serine-dependent): CP983_03760, CP983_10120.
- 1-Aminocyclopropane-1-carboxylate => 2-Oxobutanoate. 1-Aminocyclopropane-1-carboxylate + H2O <=> 2-Oxobutanoate + Ammonia (R00997, EC 3.5.99.7). Catalysed by 1-aminocyclopropane-1-carboxylate deaminase: CP983_33115, CP983_14415.
- (2R)-3-Sulfolactate <=> 3-Sulfopyruvate. (2R)-3-Sulfolactate + NAD+ <=> 3-Sulfopyruvate + NADH + H+ (R07136, EC 1.1.1.37). Catalysed by malate dehydrogenase: CP983_16720.

This pathway is Cysteine and methionine metabolism - Streptomyces chartreusis.
KEGG pathway scha00270
Class: Metabolism > Amino acid metabolism

Modules complete in this genome:
- Cysteine biosynthesis, homocysteine + serine => cysteine (M00338)
